Cell wall organisation > lignin > monolignol biosynthesis > ferulate 5-hydroxylase (F5H)
Chenopodium quinoa, MapMan bin assignment (MapMan store resource 546)

Identifier: 21.6.1.6
Parent bin: Cell wall organisation > lignin > monolignol biosynthesis

Genes assigned to this bin (3):
- aur62002494-ra
- aur62023691-ra
- aur62007646-ra
